Pathway: Alanine, aspartate and glutamate metabolism - Pusillimonas sp. T7-7
KEGG pathway put00250
Organism: Pusillimonas sp. T7-7 (Prokaryotes > Bacteria > Betaproteobacteria > Pusillimonas)
Derived from the reference map by orthology, which does not show that the pathway is active here.
Only part of this genome's gene assignments is listed here.
Class: Metabolism > Amino acid metabolism

GABA (gamma-Aminobutyrate) shunt (module M00027, partly present)
Step 1: L-Glutamate => 4-Aminobutanoate. Reaction R00261.
Step 2: 4-Aminobutanoate <=> Succinate semialdehyde. 4-Aminobutanoate + Pyruvate <=> Succinate semialdehyde + L-Alanine (R10178, EC 2.6.1.96). Catalysed by 4-aminobutyrate---pyruvate transaminase: PT7_1614.
Step 3: Succinate semialdehyde => Succinate. Succinate semialdehyde + NAD+ + H2O <=> Succinate + NADH + H+ (R00713, EC 1.2.1.16). Catalysed by succinate-semialdehyde dehydrogenase / glutarate-semialdehyde dehydrogenase: PT7_0453, PT7_2226, PT7_2882, PT7_3457. Alternatively: Succinate semialdehyde + NADP+ + H2O <=> Succinate + NADPH + H+ (R00714, EC 1.2.1.16, 1.2.1.79). Catalysed by succinate-semialdehyde dehydrogenase / glutarate-semialdehyde dehydrogenase: PT7_0453, PT7_2226, PT7_2882, PT7_3457.

Further reactions
  L-Glutamate <=> Ammonia + 2-Oxoglutarate. L-Glutamate + NAD+ + H2O <=> 2-Oxoglutarate + Ammonia + NADH + H+ (R00243, EC 1.4.1.3). Catalysed by glutamate dehydrogenase (NAD(P)+): PT7_2589.
  L-Glutamate <=> Ammonia + 2-Oxoglutarate. L-Glutamate + NADP+ + H2O <=> 2-Oxoglutarate + Ammonia + NADPH + H+ (R00248, EC 1.4.1.13, 1.4.1.3, 1.4.1.4). Catalysed by glutamate dehydrogenase (NAD(P)+): PT7_2589; glutamate dehydrogenase (NADP+): PT7_1431; glutamate synthase (NADPH) large chain: PT7_3136; glutamate synthase (NADPH) small chain: PT7_3135.
  L-Glutamine + 2-Oxoglutarate => L-Glutamate. 2 L-Glutamate + NADP+ <=> L-Glutamine + 2-Oxoglutarate + NADPH + H+ (R00114, EC 1.4.1.13). Catalysed by glutamate synthase (NADPH) large chain: PT7_3136; glutamate synthase (NADPH) small chain: PT7_3135.
  L-Glutamate => L-Glutamine. ATP + L-Glutamate + Ammonia <=> ADP + Orthophosphate + L-Glutamine (R00253, EC 6.3.1.2). Catalysed by glutamine synthetase: PT7_1194.
  L-Glutamine => Ammonia + L-Glutamate. L-Glutamine + H2O <=> L-Glutamate + Ammonia (R00256, EC 6.3.5.5). Catalysed by carbamoyl-phosphate synthase large subunit: PT7_0100; carbamoyl-phosphate synthase small subunit: PT7_0099.
  L-Glutamine => Carbamoyl phosphate. 2 ATP + L-Glutamine + HCO3- + H2O <=> 2 ADP + Orthophosphate + L-Glutamate + Carbamoyl phosphate (R00575, EC 6.3.5.5). Catalysed by carbamoyl-phosphate synthase large subunit: PT7_0100; carbamoyl-phosphate synthase small subunit: PT7_0099.
  L-Glutamine => D-Glucosamine 6-phosphate. L-Glutamine + D-Fructose 6-phosphate <=> L-Glutamate + D-Glucosamine 6-phosphate (R00768, EC 2.6.1.16). Catalysed by glutamine---fructose-6-phosphate transaminase (isomerizing): PT7_2741.
  L-Glutamine => 5-Phosphoribosylamine. 5-Phosphoribosylamine + Diphosphate + L-Glutamate <=> L-Glutamine + 5-Phospho-alpha-D-ribose 1-diphosphate + H2O (R01072, EC 2.4.2.14). Catalysed by amidophosphoribosyltransferase: PT7_1022.
  (S)-1-Pyrroline-5-carboxylate <=> L-Glutamate. (S)-1-Pyrroline-5-carboxylate + NAD+ + 2 H2O <=> L-Glutamate + NADH + H+ (R00707, EC 1.2.1.88). Catalysed by RHH-type transcriptional regulator, proline utilization regulon repressor / proline dehydrogenase / delta 1-pyrroline-5-carboxylate dehydrogenase: PT7_0706.
  (S)-1-Pyrroline-5-carboxylate <=> L-Glutamate. (S)-1-Pyrroline-5-carboxylate + NADP+ + 2 H2O <=> L-Glutamate + NADPH + H+ (R00708, EC 1.2.1.88). Catalysed by RHH-type transcriptional regulator, proline utilization regulon repressor / proline dehydrogenase / delta 1-pyrroline-5-carboxylate dehydrogenase: PT7_0706.
  L-Alanine => Pyruvate. L-Alanine + Glyoxylate <=> Pyruvate + Glycine (R00369, EC 2.6.1.44). Catalysed by alanine-glyoxylate transaminase / serine-glyoxylate transaminase / serine-pyruvate transaminase: PT7_1574.
  L-Asparagine => L-Aspartate. L-Asparagine + H2O <=> L-Aspartate + Ammonia (R00485, EC 3.5.1.1). Catalysed by L-asparaginase: PT7_2599.
  L-Aspartate <=> D-Aspartate (R00491, EC 5.1.1.13). Catalysed by aspartate racemase: PT7_2778.
  L-Aspartate => N6-(1,2-Dicarboxyethyl)-AMP. GTP + IMP + L-Aspartate <=> GDP + Orthophosphate + N6-(1,2-Dicarboxyethyl)-AMP (R01135, EC 6.3.4.4). Catalysed by adenylosuccinate synthase: PT7_1390.
  N6-(1,2-Dicarboxyethyl)-AMP => Fumarate. N6-(1,2-Dicarboxyethyl)-AMP <=> Fumarate + AMP (R01083, EC 4.3.2.2). Catalysed by adenylosuccinate lyase: PT7_1527.
  L-Aspartate => N-Carbamoyl-L-aspartate. Carbamoyl phosphate + L-Aspartate <=> Orthophosphate + N-Carbamoyl-L-aspartate (R01397, EC 2.1.3.2). Catalysed by aspartate carbamoyltransferase catalytic subunit: PT7_1358.
  L-Aspartate => N-(L-Arginino)succinate. ATP + L-Citrulline + L-Aspartate <=> AMP + Diphosphate + N-(L-Arginino)succinate (R01954, EC 6.3.4.5). Catalysed by argininosuccinate synthase: PT7_0682.
  N-(L-Arginino)succinate => Fumarate. N-(L-Arginino)succinate <=> Fumarate + L-Arginine (R01086, EC 4.3.2.1). Catalysed by argininosuccinate lyase: PT7_0976.
